Organism: Brachypodium distachyon. Proteins placed by automatic annotation (unreviewed entries).

Member: 3-hydroxyisobutyrate dehydrogenase (EC 1.1.1.31). Genes: LOC100838762 (I1GW44)
  3-hydroxy-2-methylpropanoate + NAD(+) = 2-methyl-3-oxopropanoate + NADH + H(+) [RHEA:17681]

Pathway: L-valine degradation (amino-acid degradation) in Brachypodium distachyon.
